Clusters of the STRING functional association network
Organism: Hyphopichia burtonii NRRL Y-1933

Ferroxidase complex: HYPBUDRAFT_10642, HYPBUDRAFT_136619, A0A1E4RJN6, A0A1E4RJS8, A0A1E4RMK8, A0A1E4RMZ6
Iron ion transmembrane transporter activity, and Asparagine-tRNA ligase: A0A1E4RGU2, A0A1E4RHX3, A0A1E4RNQ8, A0A1E4RNU8, HYPBUDRAFT_156014
Heavy-metal-associated domain, and RNA polymerase I transcription regulatory region sequence-specific DNA binding: HYPBUDRAFT_166093, A0A1E4RN94, A0A1E4RNM8, A0A1E4RNX1, A0A1E4RSI8
Mixed, incl. Ankyrin repeat, and SIT4 phosphatase-associated protein: HYPBUDRAFT_8639, HYPBUDRAFT_154151, HYPBUDRAFT_115281, HYPBUDRAFT_114330, HYPBUDRAFT_154027, HYPBUDRAFT_154033, HYPBUDRAFT_149619, HYPBUDRAFT_153502, HYPBUDRAFT_153503, HYPBUDRAFT_153525, A0A1E4RG58, HYPBUDRAFT_162963, HYPBUDRAFT_141000, HYPBUDRAFT_153356, HYPBUDRAFT_7067, A0A1E4RHG9, A0A1E4RHN2, HYPBUDRAFT_152908, A0A1E4RIG4, HYPBUDRAFT_161957, HYPBUDRAFT_153086, A0A1E4RJ59, A0A1E4RJC3, HYPBUDRAFT_153202, HYPBUDRAFT_137035, HYPBUDRAFT_152540, HYPBUDRAFT_108010, HYPBUDRAFT_90029, A0A1E4RMD6, HYPBUDRAFT_155556, HYPBUDRAFT_136050, A0A1E4RQF1, A0A1E4RQM1, A0A1E4RR57, HYPBUDRAFT_151618, HYPBUDRAFT_103905, HYPBUDRAFT_146662, A0A1E4RT95
Oxidoreductase activity, acting on metal ions, NAD or NADP as acceptor, and Protein of unknown function DUF3112: HYPBUDRAFT_153806, HYPBUDRAFT_141860, HYPBUDRAFT_141996, HYPBUDRAFT_152368, HYPBUDRAFT_147489, HYPBUDRAFT_171737, HYPBUDRAFT_102222
Zinc ion transport, and Cation efflux family: HYPBUDRAFT_153947, HYPBUDRAFT_153477, HYPBUDRAFT_109189, HYPBUDRAFT_5626, HYPBUDRAFT_152572, HYPBUDRAFT_98153, HYPBUDRAFT_108449, A0A1E4RM04, A0A1E4RM51, A0A1E4RR95, HYPBUDRAFT_151420, A0A1E4RTE0
Cation efflux family, and Zinc ion transport: HYPBUDRAFT_153477, HYPBUDRAFT_109189, HYPBUDRAFT_98153, HYPBUDRAFT_108449, HYPBUDRAFT_151420
Mixed, incl. Ankyrin repeat, and SIT4 phosphatase-associated protein: HYPBUDRAFT_8639, HYPBUDRAFT_154151, HYPBUDRAFT_114330, HYPBUDRAFT_154033, HYPBUDRAFT_149619, HYPBUDRAFT_153502, HYPBUDRAFT_153503, HYPBUDRAFT_162963, HYPBUDRAFT_141000, HYPBUDRAFT_153356, HYPBUDRAFT_7067, A0A1E4RHG9, A0A1E4RHN2, HYPBUDRAFT_152908, A0A1E4RJC3, HYPBUDRAFT_153202, HYPBUDRAFT_137035, HYPBUDRAFT_152540, HYPBUDRAFT_108010, HYPBUDRAFT_90029, A0A1E4RMD6, HYPBUDRAFT_136050, A0A1E4RQM1, HYPBUDRAFT_151618, HYPBUDRAFT_103905, HYPBUDRAFT_146662, A0A1E4RT95
Mixed, incl. Pyrimidine nucleotide-sugar transmembrane transport, and EamA domain: HYPBUDRAFT_114848, HYPBUDRAFT_113292, HYPBUDRAFT_157584, HYPBUDRAFT_152511, A0A1E4RMC3, HYPBUDRAFT_105070, A0A1E4RNJ1, HYPBUDRAFT_10452, A0A1E4RPA3, HYPBUDRAFT_154895, HYPBUDRAFT_104104, HYPBUDRAFT_151699
Pyrimidine nucleotide-sugar transmembrane transport, and UAA transporter family: HYPBUDRAFT_157584, HYPBUDRAFT_152511, A0A1E4RMC3, A0A1E4RNJ1, A0A1E4RPA3, HYPBUDRAFT_151699
Mixed, incl. Ankyrin repeat, and SIT4 phosphatase-associated protein: HYPBUDRAFT_8639, HYPBUDRAFT_114330, HYPBUDRAFT_149619, HYPBUDRAFT_153502, HYPBUDRAFT_153503, HYPBUDRAFT_162963, HYPBUDRAFT_141000, HYPBUDRAFT_153356, HYPBUDRAFT_7067, A0A1E4RHG9, HYPBUDRAFT_152908, A0A1E4RJC3, HYPBUDRAFT_153202, HYPBUDRAFT_137035, HYPBUDRAFT_108010, A0A1E4RMD6, HYPBUDRAFT_136050, A0A1E4RQM1, HYPBUDRAFT_151618, HYPBUDRAFT_146662, A0A1E4RT95
Mixed, incl. Tuberculosis, and Inositol phosphate metabolic process: A0A1E4RBJ9, A0A1E4RCH7, HYPBUDRAFT_150509, HYPBUDRAFT_154023, HYPBUDRAFT_154049, HYPBUDRAFT_153829, A0A1E4REN0, A0A1E4RER6, HYPBUDRAFT_12093, A0A1E4RIA1, HYPBUDRAFT_153018, HYPBUDRAFT_6559, A0A1E4RJ57, HYPBUDRAFT_152470, A0A1E4RKH1, HYPBUDRAFT_152796, HYPBUDRAFT_151880, HYPBUDRAFT_146968, HYPBUDRAFT_151963, HYPBUDRAFT_151957, HYPBUDRAFT_189846, HYPBUDRAFT_105695, A0A1E4RNJ3, A0A1E4RQH9, A0A1E4RQZ6, HYPBUDRAFT_101799, HYPBUDRAFT_151571, A0A1E4RS79, A0A1E4RS91, A0A1E4RT62, HYPBUDRAFT_100999
Mixed, incl. Tuberculosis, and Inositol phosphate biosynthetic process: A0A1E4RBJ9, A0A1E4RCH7, HYPBUDRAFT_153829, A0A1E4REN0, A0A1E4RER6, A0A1E4RIA1, HYPBUDRAFT_6559, A0A1E4RJ57, A0A1E4RKH1, HYPBUDRAFT_151880, HYPBUDRAFT_146968, A0A1E4RNJ3, A0A1E4RQH9, A0A1E4RQZ6, A0A1E4RS79, A0A1E4RT62, HYPBUDRAFT_100999
Tuberculosis: A0A1E4RBJ9, HYPBUDRAFT_153829, A0A1E4REN0, A0A1E4RER6, A0A1E4RT62
Mixed, incl. Ankyrin repeat, and TRP, C-terminal: HYPBUDRAFT_8639, HYPBUDRAFT_153502, HYPBUDRAFT_141000, HYPBUDRAFT_153356, HYPBUDRAFT_7067, A0A1E4RHG9, HYPBUDRAFT_152908, A0A1E4RJC3, HYPBUDRAFT_137035, HYPBUDRAFT_108010, A0A1E4RMD6, HYPBUDRAFT_136050, A0A1E4RQM1, HYPBUDRAFT_151618, A0A1E4RT95
Mixed, incl. Glycerophosphodiester phosphodiesterase domain, and Vacuolar sorting protein 9 (VPS9) domain: HYPBUDRAFT_141000, HYPBUDRAFT_7067, HYPBUDRAFT_152908, A0A1E4RJC3, HYPBUDRAFT_137035, HYPBUDRAFT_108010, A0A1E4RMD6, HYPBUDRAFT_136050, HYPBUDRAFT_151618, A0A1E4RT95
Mixed, incl. Inositol phosphate biosynthetic process, and Intramolecular lyase activity: A0A1E4RIA1, A0A1E4RJ57, A0A1E4RKH1, HYPBUDRAFT_151880, A0A1E4RNJ3, A0A1E4RQH9, A0A1E4RQZ6, A0A1E4RS79
Mixed, incl. Intracellular pH elevation, and Calcium/proton exchanger: HYPBUDRAFT_150509, HYPBUDRAFT_154023, HYPBUDRAFT_154049, HYPBUDRAFT_12093, HYPBUDRAFT_153018, HYPBUDRAFT_152470, HYPBUDRAFT_152796, HYPBUDRAFT_151963, HYPBUDRAFT_151957, HYPBUDRAFT_189846, HYPBUDRAFT_105695, HYPBUDRAFT_101799, HYPBUDRAFT_151571, A0A1E4RS91
Glycerophosphodiester phosphodiesterase domain, and Vacuolar sorting protein 9 (VPS9) domain: HYPBUDRAFT_7067, A0A1E4RJC3, HYPBUDRAFT_108010, A0A1E4RMD6, HYPBUDRAFT_136050
Mixed, incl. Intracellular pH elevation, and Fungal protein of unknown function (DUF1752): HYPBUDRAFT_154049, HYPBUDRAFT_152470, HYPBUDRAFT_152796, HYPBUDRAFT_105695, HYPBUDRAFT_101799
Mixed, incl. Peptide-N4-(N-acetyl-beta-glucosaminyl)asparagine amidase A, and Mitochondrial fission: HYPBUDRAFT_150509, HYPBUDRAFT_154023, HYPBUDRAFT_151963, HYPBUDRAFT_151957, HYPBUDRAFT_189846, A0A1E4RS91
Mixed, incl. Glutathione conjugation, and TauD/TfdA-like domain: A0A1E4RBZ0, A0A1E4RCN2, A0A1E4RCU7, HYPBUDRAFT_232316, A0A1E4RDG5, A0A1E4RE12, A0A1E4REA5, A0A1E4REG9, HYPBUDRAFT_113413, HYPBUDRAFT_7897, HYPBUDRAFT_7917, HYPBUDRAFT_158145, HYPBUDRAFT_153700, HYPBUDRAFT_153229, A0A1E4RGD9, A0A1E4RH44, HYPBUDRAFT_161712, HYPBUDRAFT_204582, HYPBUDRAFT_161789, HYPBUDRAFT_100157, HYPBUDRAFT_108694, HYPBUDRAFT_239289, HYPBUDRAFT_161393, A0A1E4RL54, HYPBUDRAFT_107598, HYPBUDRAFT_5841, HYPBUDRAFT_11167, HYPBUDRAFT_5839, HYPBUDRAFT_5838, HYPBUDRAFT_123191, HYPBUDRAFT_104259, HYPBUDRAFT_155645, A0A1E4RMV7, HYPBUDRAFT_105254, HYPBUDRAFT_105688, HYPBUDRAFT_104686, A0A1E4RPA9, HYPBUDRAFT_152218, HYPBUDRAFT_147687, A0A1E4RPT9, HYPBUDRAFT_151166, HYPBUDRAFT_103543, HYPBUDRAFT_102618, HYPBUDRAFT_102269, HYPBUDRAFT_4086, HYPBUDRAFT_155377
Mixed, incl. Alcohol transmembrane transporter activity, and TauD/TfdA-like domain: A0A1E4RBZ0, A0A1E4RCU7, A0A1E4RE12, A0A1E4REA5, A0A1E4REG9, HYPBUDRAFT_113413, HYPBUDRAFT_7917, HYPBUDRAFT_153700, HYPBUDRAFT_153229, A0A1E4RGD9, A0A1E4RH44, HYPBUDRAFT_161712, HYPBUDRAFT_161789, HYPBUDRAFT_100157, HYPBUDRAFT_108694, HYPBUDRAFT_239289, HYPBUDRAFT_161393, A0A1E4RL54, HYPBUDRAFT_107598, HYPBUDRAFT_5841, HYPBUDRAFT_11167, HYPBUDRAFT_5839, HYPBUDRAFT_5838, HYPBUDRAFT_123191, HYPBUDRAFT_155645, A0A1E4RMV7, HYPBUDRAFT_105254, HYPBUDRAFT_105688, HYPBUDRAFT_104686, A0A1E4RPA9, HYPBUDRAFT_152218, HYPBUDRAFT_147687, A0A1E4RPT9, HYPBUDRAFT_151166, HYPBUDRAFT_103543, HYPBUDRAFT_102269, HYPBUDRAFT_4086, HYPBUDRAFT_155377
Mixed, incl. Alcohol transmembrane transporter activity, and Amino acid/polyamine transporter I: A0A1E4RBZ0, A0A1E4RCU7, A0A1E4RE12, A0A1E4REA5, A0A1E4REG9, HYPBUDRAFT_153229, A0A1E4RGD9, A0A1E4RH44, HYPBUDRAFT_161789, HYPBUDRAFT_100157, HYPBUDRAFT_108694, HYPBUDRAFT_239289, HYPBUDRAFT_5841, HYPBUDRAFT_11167, HYPBUDRAFT_5839, HYPBUDRAFT_5838, HYPBUDRAFT_155645, A0A1E4RMV7, HYPBUDRAFT_105254, A0A1E4RPA9, HYPBUDRAFT_152218, HYPBUDRAFT_147687, A0A1E4RPT9, HYPBUDRAFT_103543, HYPBUDRAFT_4086
Mixed, incl. Alcohol transmembrane transporter activity, and Amino acid/polyamine transporter I: A0A1E4RCU7, A0A1E4RE12, A0A1E4REA5, A0A1E4REG9, HYPBUDRAFT_153229, HYPBUDRAFT_161789, HYPBUDRAFT_100157, HYPBUDRAFT_108694, HYPBUDRAFT_239289, HYPBUDRAFT_5841, HYPBUDRAFT_11167, HYPBUDRAFT_5839, HYPBUDRAFT_5838, HYPBUDRAFT_155645, A0A1E4RMV7, HYPBUDRAFT_105254, A0A1E4RPA9, HYPBUDRAFT_152218, HYPBUDRAFT_147687
Alcohol transmembrane transporter activity, and Polyamine transmembrane transporter activity: A0A1E4RCU7, A0A1E4RE12, A0A1E4REA5, HYPBUDRAFT_153229, HYPBUDRAFT_161789, HYPBUDRAFT_108694, HYPBUDRAFT_239289, HYPBUDRAFT_5841, HYPBUDRAFT_11167, HYPBUDRAFT_5839, HYPBUDRAFT_5838, A0A1E4RMV7, HYPBUDRAFT_105254, HYPBUDRAFT_147687
Alcohol transmembrane transporter activity, and Spermine transport: A0A1E4RE12, HYPBUDRAFT_161789, HYPBUDRAFT_108694, HYPBUDRAFT_239289, A0A1E4RMV7, HYPBUDRAFT_105254
Fluconazole transport: HYPBUDRAFT_5841, HYPBUDRAFT_11167, HYPBUDRAFT_5839, HYPBUDRAFT_5838, HYPBUDRAFT_147687
Mixed, incl. NAD+ kinase activity, and Spindle elongation: A0A1E4REG9, HYPBUDRAFT_100157, HYPBUDRAFT_155645, A0A1E4RPA9, HYPBUDRAFT_152218
TauD/TfdA-like domain, and Rho protein GDP-dissociation inhibitor: HYPBUDRAFT_113413, HYPBUDRAFT_153700, HYPBUDRAFT_161712, HYPBUDRAFT_161393, A0A1E4RL54, HYPBUDRAFT_107598, HYPBUDRAFT_123191, HYPBUDRAFT_104686, HYPBUDRAFT_151166, HYPBUDRAFT_102269, HYPBUDRAFT_155377
TauD/TfdA-like domain: HYPBUDRAFT_153700, HYPBUDRAFT_161393, HYPBUDRAFT_123191, HYPBUDRAFT_104686, HYPBUDRAFT_102269
Oxysterol-binding protein, and Tyrosine metabolism: A0A1E4RCN2, HYPBUDRAFT_232316, A0A1E4RDG5, HYPBUDRAFT_158145, HYPBUDRAFT_104259
Mixed, incl. Transport of organic anions, and Dopa 4,5-dioxygenase: HYPBUDRAFT_150660, HYPBUDRAFT_7786, HYPBUDRAFT_153858, HYPBUDRAFT_217378, HYPBUDRAFT_109811, HYPBUDRAFT_156218, HYPBUDRAFT_109926, HYPBUDRAFT_156509, HYPBUDRAFT_192288, HYPBUDRAFT_160733, HYPBUDRAFT_152358, HYPBUDRAFT_155296
Mixed, incl. Dopa 4,5-dioxygenase, and Pantothenate transmembrane transport: HYPBUDRAFT_7786, HYPBUDRAFT_153858, HYPBUDRAFT_217378, HYPBUDRAFT_109926, HYPBUDRAFT_156509, HYPBUDRAFT_192288, HYPBUDRAFT_152358
Transport of organic anions: HYPBUDRAFT_150660, HYPBUDRAFT_109811, HYPBUDRAFT_156218, HYPBUDRAFT_160733, HYPBUDRAFT_155296
Coenzyme A biosynthetic process, and Serine hydrolase FSH: HYPBUDRAFT_144284, HYPBUDRAFT_149517, HYPBUDRAFT_166944, HYPBUDRAFT_240896, HYPBUDRAFT_153065, HYPBUDRAFT_210587, HYPBUDRAFT_152676, A0A1E4RNQ1, HYPBUDRAFT_5041, HYPBUDRAFT_151162, HYPBUDRAFT_154844, HYPBUDRAFT_164775, HYPBUDRAFT_118458, HYPBUDRAFT_90406, HYPBUDRAFT_237518
Coenzyme A biosynthetic process, and Serine hydrolase FSH: HYPBUDRAFT_149517, HYPBUDRAFT_166944, HYPBUDRAFT_240896, HYPBUDRAFT_153065, HYPBUDRAFT_210587, HYPBUDRAFT_152676, HYPBUDRAFT_151162, HYPBUDRAFT_154844, HYPBUDRAFT_164775, HYPBUDRAFT_90406
Coenzyme A biosynthetic process: HYPBUDRAFT_240896, HYPBUDRAFT_152676, HYPBUDRAFT_151162, HYPBUDRAFT_154844, HYPBUDRAFT_164775
Urea active transporter, and MAP kinase phosphatase activity: HYPBUDRAFT_144284, A0A1E4RNQ1, HYPBUDRAFT_5041, HYPBUDRAFT_118458, HYPBUDRAFT_237518
Mixed, incl. Kinesins, and ATP biosynthetic process: HYPBUDRAFT_8639, HYPBUDRAFT_153502, HYPBUDRAFT_153356, A0A1E4RHG9, A0A1E4RQM1
